Wybutosine-tRNA(Phe) biosynthesis in Aythya fuligula

Class: tRNA modification. Proteins placed by automatic annotation (unreviewed entries).

Member: tRNA 4-demethylwyosine synthase (AdoMet-dependent) (EC 4.1.3.44). Genes: LOC116497463 (A0A6J3E6L1)
  N(1)-methylguanosine(37) in tRNA(Phe) + pyruvate + S-adenosyl-L-methionine = 4-demethylwyosine(37) in tRNA(Phe) + 5'-deoxyadenosine + L-methionine + CO2 + H2O [RHEA:36347]
Member: tRNA(Phe) 7-[(3-amino-3-carboxypropyl)-4-demethylwyosine(37)-N(4)]-methyltransferase (EC 2.1.1.282). Genes: TYW3 (A0A6J3DAE3)
  4-demethyl-7-[(3S)-3-amino-3-carboxypropyl]wyosine(37) in tRNA(Phe) + S-adenosyl-L-methionine = 7-[(3S)-3-amino-3-carboxypropyl]wyosine(37) in tRNA(Phe) + S-adenosyl-L-homocysteine + H(+) [RHEA:36635]
Member: tRNA(Phe) [7-(3-amino-3-carboxypropyl)wyosine(37)-O]-methyltransferase (EC 2.1.1.290); tRNA(Phe) {7-[3-amino-3-(methoxycarbonyl)propyl]wyosine(37)-N}-methoxycarbonyltransferase (EC 2.3.1.231). Genes: LCMT2 (A0A6J3CT03)
  7-[(3S)-3-amino-3-carboxypropyl]wyosine(37) in tRNA(Phe) + S-adenosyl-L-methionine = 7-[(3S)-(3-amino-3-methoxycarbonyl)propyl]wyosine(37) in tRNA(Phe) + S-adenosyl-L-homocysteine [RHEA:36903]
  7-[(3S)-(3-amino-3-methoxycarbonyl)propyl]wyosine(37) in tRNA(Phe) + S-adenosyl-L-methionine + CO2 = wybutosine(37) in tRNA(Phe) + S-adenosyl-L-homocysteine + 2 H(+) [RHEA:37119]
Member: tRNA(Phe) {7-[3-amino-3-(methoxycarbonyl)propyl]wyosine(37)-N}-methoxycarbonyltransferase (EC 2.3.1.231); tRNA(Phe) [7-(3-amino-3-carboxypropyl)wyosine(37)-O]-methyltransferase (EC 2.1.1.290). Genes: LCMT2 (A0A6J3CY56)
  7-[(3S)-(3-amino-3-methoxycarbonyl)propyl]wyosine(37) in tRNA(Phe) + S-adenosyl-L-methionine + CO2 = wybutosine(37) in tRNA(Phe) + S-adenosyl-L-homocysteine + 2 H(+) [RHEA:37119]
  7-[(3S)-3-amino-3-carboxypropyl]wyosine(37) in tRNA(Phe) + S-adenosyl-L-methionine = 7-[(3S)-(3-amino-3-methoxycarbonyl)propyl]wyosine(37) in tRNA(Phe) + S-adenosyl-L-homocysteine [RHEA:36903]
